Mycolic acid biosynthesis in Gordonia araii NBRC 100433

Class: Lipid metabolism. Proteins placed by automatic annotation (unreviewed entries).

Member: enoyl-[acyl-carrier-protein] reductase (NADH) (EC 1.3.1.9). Genes: fabI (GOARA_064_01400, G7H5L3)
  a 2,3-saturated acyl-CoA + NAD(+) = a (2E)-enoyl-CoA + NADH + H(+) [RHEA:18177]
  a 2,3-saturated acyl-[ACP] + NAD(+) = a (2E)-enoyl-[ACP] + NADH + H(+) [RHEA:10240]
Other members. Genes: fabF (GOARA_026_00220, G7GZG7)
